ifosfamide pharmacokinetics pathway
Chlorocebus sabaeus, Rat Genome Database Pathway Ontology annotations

The pathway of processing - absorption, distribution, metabolism or elimination of ifosfamide, a prodrug used against solid tumors. Genetic variations can result in changes in the availability of the drug.

Identifier: PW:0000765
Parent terms: is a ifosfamide drug pathway
Evidence codes: ISO sequence orthology

Genes annotated directly: ISO from SMPDB (7):
- CYP2C9 (cytochrome P450 family 2 subfamily C member 9)
- ALDH3A1 (aldehyde dehydrogenase 3 family member A1)
- ALDH1A1 (aldehyde dehydrogenase 1 family member A1)
- CYP3A4 (cytochrome P450 family 3 subfamily A member 4)
- CYP2C8 (cytochrome P450 family 2 subfamily C member 8)
- CYP3A5 (cytochrome P450 family 3 subfamily A member 5)
- CYP2B6 (cytochrome P450 family 2 subfamily B member 6)
